# Glycerolipid metabolism - Mycetohabitans rhizoxinica
KEGG pathway brh00561
Organism: Mycetohabitans rhizoxinica (Prokaryotes > Bacteria > Betaproteobacteria > Mycetohabitans)
Derived from the reference map by orthology, which does not show that the pathway is active here.
Class: Metabolism > Lipid metabolism

Reactions:
  1-Acyl-sn-glycerol 3-phosphate => Phosphatidate. Phosphatidate + CoA <=> 1-Acyl-sn-glycerol 3-phosphate + Acyl-CoA (R02241, EC 2.3.1.51). Catalysed by 1-acyl-sn-glycerol-3-phosphate acyltransferase: RBRH_01475, RBRH_02013.
  Glycerol => sn-Glycerol 3-phosphate. ATP + Glycerol <=> ADP + sn-Glycerol 3-phosphate (R00847, EC 2.7.1.30). Catalysed by glycerol kinase: RBRH_00017, RBRH_00214, RBRH_02000.
  Acyl phosphate + sn-Glycerol 3-phosphate => 1-Acyl-sn-glycerol 3-phosphate. Acyl phosphate + sn-Glycerol 3-phosphate <=> 1-Acyl-sn-glycerol 3-phosphate + Orthophosphate (R12241, EC 2.3.1.275). Catalysed by acyl phosphate:glycerol-3-phosphate acyltransferase: RBRH_03325.
  Acyl-[acyl-carrier protein] => Acyl phosphate. Acyl-[acyl-carrier protein] + Orthophosphate <=> Acyl phosphate + Acyl-carrier protein (R12240, EC 2.3.1.274). Catalysed by phosphate acyltransferase: RBRH_02614.

Compounds on the reference map, across all species:
UDP-glucose; Acyl-CoA; sn-Glycerol 3-phosphate; D-Glucose 1-phosphate; Glycerone phosphate; Glycerol; Fatty acid; Acyl-[acyl-carrier protein]; Glycerone; 3-Phospho-D-glycerate; D-Glycerate; Phosphatidate; Triacylglycerol; D-Glyceraldehyde; 2-Phospho-D-glycerate; 1,2-Diacyl-sn-glycerol; 1-Acyl-sn-glycerol 3-phosphate; 3-Hydroxypropanal; 1-Acylglycerol; Acyl phosphate; Propane-1,3-diol; 1,2-Diacyl-3-beta-D-galactosyl-sn-glycerol; 3-D-Glucosyl-1,2-diacylglycerol; 2-Acyl-3-O-(beta-D-galactosyl)-sn-glycerol; 1,2-Diacyl-3-[3-(alpha-D-N-acetylneuraminyl)-beta-D-galactosyl]-sn-glycerol; 3-beta-D-Galactosyl-sn-glycerol; Digalactosyl-diacylglycerol; Acyl1-monogalactosyl-diacylglycerol; Diglucosyldiacylglycerol; Glycerophosphoglycoglycerolipid; Lipoteichoic acid; 1,2-Diacyl-3-alpha-D-glucosyl-sn-glycerol; alpha-Kojibiosyldiacylglycerol; UDP-6-sulfoquinovose; Sulfoquinovosyldiacylglycerol; Glycerophosphoglycoglycerolipid; Lipoteichoic acid; 1,2-Diacyl-3-O-[beta-D-galactosyl-(1->6)-beta-D-galactosyl]-sn-glycerol

Related pathways:
  Glycolysis / Gluconeogenesis; Fatty acid degradation; Glycerophospholipid metabolism
